RNA polymerase in Gemmata obscuriglobus DSM 5831

Genome GCF_003149495.1 (Planctomycetota); 8 of 16 orthologous groups present.

- RpoA, DNA-directed RNA polymerase, alpha subunit/40 kD subunit (COG0202): C1280_RS31620 (WP_010049716.1, 458 aa), C1280_RS33820 (WP_010041904.1, 336 aa)
- RpoB, DNA-directed RNA polymerase, beta subunit/140 kD subunit (COG0085): C1280_RS06275 (WP_010040263.1, 1254 aa)
- RpoC, DNA-directed RNA polymerase, beta' subunit/160 kD subunit (COG0086): C1280_RS06280 (WP_010040265.1, 1463 aa)
- RpoD, DNA-directed RNA polymerase, sigma subunit (sigma70/sigma32) (COG0568): C1280_RS04395 (WP_232068426.1, 270 aa), C1280_RS04690 (WP_010049964.1, 556 aa), C1280_RS04930 (WP_010046039.1, 566 aa), C1280_RS12860 (WP_010038438.1, 272 aa), C1280_RS23060 (WP_010049480.1, 278 aa), C1280_RS29840 (WP_010039221.1, 335 aa), C1280_RS31945 (WP_010047062.1, 521 aa)
- RpoE, DNA-directed RNA polymerase specialized sigma subunit, sigma24 family (COG1595): C1280_RS00265 (WP_010036250.1, 675 aa), C1280_RS00295 (WP_010036261.1, 197 aa), C1280_RS00895 (WP_010037188.1, 184 aa), C1280_RS01010 (WP_010049939.1, 446 aa), C1280_RS01240 (WP_010036880.1, 1112 aa), C1280_RS01315 (WP_010036911.1, 494 aa), C1280_RS01380 (WP_010036936.1, 186 aa), C1280_RS02160 (WP_029600852.1, 200 aa), C1280_RS02230 (WP_010050207.1, 183 aa), C1280_RS02260 (WP_109570751.1, 629 aa), C1280_RS02400 (WP_010041997.1, 787 aa), C1280_RS02420 (WP_010050860.1, 208 aa), C1280_RS02775 (WP_010052598.1, 210 aa), C1280_RS03080 (WP_010046751.1, 204 aa), C1280_RS03640 (WP_010043522.1, 616 aa), C1280_RS03845 (WP_010040407.1, 965 aa), C1280_RS04185 (WP_010049175.1, 1133 aa), C1280_RS04430 (WP_010045624.1, 929 aa), C1280_RS04815 (WP_010041700.1, 196 aa), C1280_RS05500 (WP_010051212.1, 465 aa), C1280_RS05650 (WP_010049557.1, 193 aa), C1280_RS05655 (WP_010044383.1, 244 aa), C1280_RS06700 (WP_010034901.1, 220 aa), C1280_RS06845 (WP_010039092.1, 587 aa), C1280_RS07545 (WP_010041583.1, 1115 aa), C1280_RS07575 (WP_010041595.1, 962 aa), C1280_RS07915 (WP_029601129.1, 185 aa), C1280_RS08185 (WP_010033223.1, 158 aa), C1280_RS08565 (WP_010033457.1, 676 aa), C1280_RS09470 (WP_010038813.1, 672 aa), C1280_RS10815 (WP_010040231.1, 228 aa), C1280_RS11000 (WP_010048765.1, 775 aa), C1280_RS12360 (WP_010042539.1, 293 aa), C1280_RS12455 (WP_010045058.1, 223 aa), C1280_RS13120 (WP_010040590.1, 209 aa), C1280_RS13705 (WP_157506629.1, 604 aa), C1280_RS13835 (WP_010047773.1, 194 aa), C1280_RS13865 (WP_010041200.1, 478 aa), C1280_RS13910 (WP_010041183.1, 1126 aa), C1280_RS14120 (WP_010049101.1, 192 aa), C1280_RS14155 (WP_010046060.1, 470 aa), C1280_RS14340 (WP_157506842.1, 212 aa), C1280_RS14545 (WP_010033726.1, 245 aa), C1280_RS15240 (WP_010046665.1, 197 aa), C1280_RS15350 (WP_010037920.1, 200 aa), C1280_RS15385 (WP_010037901.1, 1103 aa), C1280_RS15445 (WP_010042693.1, 200 aa), C1280_RS16320 (WP_010041732.1, 1143 aa), C1280_RS16510 (WP_010038963.1, 544 aa), C1280_RS17475 (WP_010044507.1, 195 aa), C1280_RS18565 (WP_010036326.1, 581 aa), C1280_RS18630 (WP_010048174.1, 691 aa), C1280_RS18955 (WP_010039697.1, 195 aa), C1280_RS18980 (WP_010050904.1, 425 aa), C1280_RS20035 (WP_010048917.1, 191 aa), C1280_RS20095 (WP_010047502.1, 958 aa), C1280_RS20260 (WP_010037091.1, 199 aa), C1280_RS20660 (WP_010036965.1, 247 aa), C1280_RS21655 (WP_162097352.1, 626 aa), C1280_RS21780 (WP_010047462.1, 494 aa), C1280_RS21880 (WP_010033846.1, 317 aa), C1280_RS22030 (WP_010033925.1, 1240 aa), C1280_RS22455 (WP_010047606.1, 207 aa), C1280_RS22530 (WP_010049325.1, 208 aa), C1280_RS22655 (WP_010046208.1, 179 aa), C1280_RS22670 (WP_010046217.1, 975 aa), C1280_RS22700 (WP_010049347.1, 209 aa), C1280_RS23005 (WP_010046492.1, 1294 aa), C1280_RS23360 (WP_010047520.1, 1086 aa), C1280_RS23435 (WP_010047535.1, 539 aa), C1280_RS23455 (WP_081471962.1, 934 aa), C1280_RS23890 (WP_010044182.1, 1114 aa), C1280_RS24660 (WP_010049890.1, 700 aa), C1280_RS24785 (WP_010045294.1, 181 aa), C1280_RS24945 (WP_010041668.1, 215 aa), C1280_RS25125 (WP_010051767.1, 213 aa), C1280_RS25195 (WP_010034615.1, 1079 aa), C1280_RS25620 (WP_010041823.1, 501 aa), C1280_RS25625 (WP_010041826.1, 594 aa), C1280_RS25675 (WP_109571227.1, 200 aa), C1280_RS26080 (WP_010034546.1, 638 aa), C1280_RS26240 (WP_010034127.1, 205 aa), C1280_RS26250 (WP_010034134.1, 196 aa), C1280_RS26685 (WP_010039367.1, 603 aa), C1280_RS26880 (WP_010034300.1, 935 aa), C1280_RS26885 (WP_010034307.1, 946 aa), C1280_RS26890 (WP_162097337.1, 958 aa), C1280_RS26895 (WP_010034310.1, 965 aa), C1280_RS26990 (WP_010034354.1, 184 aa), C1280_RS28010 (WP_010038035.1, 184 aa), C1280_RS28650 (WP_010045883.1, 627 aa), C1280_RS28785 (WP_010039291.1, 940 aa), C1280_RS29490 (WP_010045915.1, 184 aa), C1280_RS29740 (WP_109571330.1, 767 aa), C1280_RS30660 (WP_010044321.1, 1135 aa), C1280_RS30850 (WP_010052587.1, 522 aa), C1280_RS31025 (WP_010042453.1, 578 aa), C1280_RS31195 (WP_010043632.1, 232 aa), C1280_RS31370 (WP_010045788.1, 210 aa), C1280_RS31740 (WP_010040102.1, 232 aa), C1280_RS31755 (WP_109571352.1, 1032 aa), C1280_RS31920 (WP_010045572.1, 201 aa), C1280_RS31960 (WP_010047068.1, 194 aa), C1280_RS32055 (WP_010051572.1, 956 aa), C1280_RS32260 (WP_010043239.1, 314 aa), C1280_RS32670 (WP_033198421.1, 183 aa), C1280_RS33095 (WP_010038498.1, 624 aa), C1280_RS34005 (WP_010041166.1, 243 aa), C1280_RS35210 (WP_010043133.1, 618 aa), C1280_RS35735 (WP_063744591.1, 208 aa), C1280_RS35790 (WP_010036681.1, 163 aa), C1280_RS35920 (WP_010036718.1, 156 aa), C1280_RS35930 (WP_010036719.1, 1248 aa), C1280_RS36230 (WP_010040604.1, 440 aa), C1280_RS36235 (WP_010040605.1, 567 aa), C1280_RS36370 (WP_010052802.1, 598 aa), C1280_RS37060 (WP_010036043.1, 465 aa), C1280_RS37665 (WP_162542129.1, 184 aa), C1280_RS41380 (WP_010042473.1, 555 aa)
- RpoN, DNA-directed RNA polymerase specialized sigma subunit, sigma54 homolog (COG1508): C1280_RS16365 (WP_081471625.1, 511 aa)
- FliA, DNA-directed RNA polymerase specialized sigma subunit (COG1191): C1280_RS09735 (WP_010048121.1, 247 aa), C1280_RS18205 (WP_010050611.1, 187 aa), C1280_RS32120 (WP_232068319.1, 258 aa)
- RPC10, DNA-directed RNA polymerase, subunit RPC12/RpoP, contains C4-type Zn-finger (COG1996): C1280_RS07950 (WP_157506488.1, 1117 aa), C1280_RS14310 (WP_148087802.1, 458 aa)
Not found in this genome: RpoE (COG3343), RpoEps (COG5503), RpoF (COG1460), RpoZ (COG1758), RPB5 (COG2012), RPB7 (COG1095), RPB9 (COG1594), RPB11 (COG1761)
